One subsystem of EMBL GEMs Micromonospora purpureochromogenes DSM 43821, a genome-scale metabolic model of Micromonospora purpureochromogenes DSM 43821: 4 reactions and 5 genes.
The model file names no subsystems; reactions are grouped by the subsystem or pathway that their identifiers have in BiGG, VMH, KEGG or MetaCyc, so a group may be only a fragment of its pathway.

- L-Glutamine + H2O -> L-Glutamate + Ammonium in the cytosol. Glutaminase (EC 6.3.5.5), encoded by WP_088962151.1.
- L-Glutamate + H2O + Nicotinamide adenine dinucleotide -> 2-Oxoglutarate + H+ + Nicotinamide adenine dinucleotide - reduced + Ammonium in the cytosol. Glutamate dehydrogenase  NAD (EC 1.4.1.4), encoded by WP_088960606.1.
- L-Glutamate + H2O + Nicotinamide adenine dinucleotide phosphate <-> 2-Oxoglutarate + H+ + Nicotinamide adenine dinucleotide phosphate - reduced + Ammonium in the cytosol. Glutamate dehydrogenase (NADP) (EC 1.4.1.4), encoded by WP_088961803.1.
- 2-Oxoglutarate + L-Glutamine + H+ + Nicotinamide adenine dinucleotide phosphate - reduced -> 2 L-Glutamate + Nicotinamide adenine dinucleotide phosphate in the cytosol. Glutamate synthase (NADPH) (EC 1.4.1.13), encoded by WP_088961174.1 and WP_088961175.1.

Genes: WP_088960606.1, WP_088961803.1, WP_088962151.1, WP_088961174.1, WP_088961175.1

Subsystem: Glutamate metabolism